Organism: Billgrantia tianxiuensis. Proteins placed by automatic annotation (unreviewed entries).

Sub-pathway: UMP from uracil
Step 1 of 1: uracil phosphoribosyltransferase (EC 2.4.2.9). Genes: upp (EKK97_10550, A0A6I6SHG6)
  UMP + diphosphate = 5-phospho-alpha-D-ribose 1-diphosphate + uracil [RHEA:13017]

Pathway: UMP biosynthesis via salvage pathway (pyrimidine metabolism) in Billgrantia tianxiuensis.
